# Glyoxylate and dicarboxylate metabolism - Bidens hawaiensis
KEGG pathway bhw00630
Organism: Bidens hawaiensis (Eukaryotes > Plants > Eudicots > Daisy family)
Derived from the reference map by orthology, which does not show that the pathway is active here.
Only part of this genome's gene assignments is listed here.
Class: Metabolism > Carbohydrate metabolism

## Reactions
Acetyl-CoA => Acetoacetyl-CoA. 2 Acetyl-CoA <=> CoA + Acetoacetyl-CoA (R00238, EC 2.3.1.9). Catalysed by acetyl-CoA C-acetyltransferase: 143592394.
D-Ribulose 1,5-bisphosphate => 2-Phosphoglycolate + 3-Phospho-D-glycerate. D-Ribulose 1,5-bisphosphate + Oxygen <=> 3-Phospho-D-glycerate + 2-Phosphoglycolate (R03140, EC 4.1.1.39). Catalysed by ribulose-bisphosphate carboxylase large chain: 143583404; ribulose-bisphosphate carboxylase small chain: 143545752, 143568422, 143571566.
Glycolate + Oxygen <=> Glyoxylate + Hydrogen peroxide (R00475, EC 1.1.3.15). Catalysed by (S)-2-hydroxy-acid oxidase: 143537795.
Hydrogen peroxide => Oxygen. 2 Hydrogen peroxide <=> Oxygen + 2 H2O (R00009, EC 1.11.1.6). Catalysed by catalase: 143540801, 143598307.
D-Glycerate => 3-Phospho-D-glycerate. ATP + D-Glycerate <=> ADP + 3-Phospho-D-glycerate (R01514, EC 2.7.1.31). Catalysed by D-glycerate 3-kinase: 143581389, 143583108.
Glycine => Ammonia. Glycine + Tetrahydrofolate + NAD+ <=> 5,10-Methylenetetrahydrofolate + Ammonia + CO2 + NADH + H+ (R01221, EC 1.4.1.27). Catalysed by dihydrolipoyl dehydrogenase: 143583516.
(S)-Malate <=> Oxaloacetate. (S)-Malate + NAD+ <=> Oxaloacetate + NADH + H+ (R00342, EC 1.1.1.37). Catalysed by malate dehydrogenase: 143557031, 143588731, 143590419, 143593818, 143600542; malate dehydrogenase: 143602704.
L-Glutamate => L-Glutamine. ATP + L-Glutamate + Ammonia <=> ADP + Orthophosphate + L-Glutamine (R00253, EC 6.3.1.2). Catalysed by glutamine synthetase: 143538154.
Acetate => Acetyl-CoA. ATP + Acetate + CoA <=> AMP + Diphosphate + Acetyl-CoA (R00235, EC 6.2.1.1). Catalysed by acetate/butyrate---CoA ligase: 143609041, 143609064.
N-Formylderivatives => Formate. Formamide + H2O <=> Formate + Ammonia (R00524, EC 3.5.1.49). Catalysed by formamidase: 143622743.

## Modules complete in this genome
Glyoxylate cycle (M00012)
